Pathway: Tryptophan metabolism - Desulfohalobium retbaense
KEGG pathway drt00380
Organism: Desulfohalobium retbaense (Prokaryotes > Bacteria > Thermodesulfobacteriota > Desulfohalobium)
The steps and any description are KEGG's general ones. This genome's genes are matched to them by orthology.
Class: Metabolism > Amino acid metabolism

[Reactions]
3-Hydroxyanthranilate => Cinnavalininate. 2 3-Hydroxyanthranilate + 4 Oxygen <=> Cinnavalininate + 2 Superoxide + 2 Hydrogen peroxide + 2 H+ (R02670, EC 1.11.1.6). Catalysed by catalase: Dret_1236.
2-Oxoadipate => Glutaryl-CoA. 2-Oxoadipate + CoA + NAD+ <=> Glutaryl-CoA + CO2 + NADH + H+ (R01933, EC 1.2.1.-). Catalysed by dihydrolipoyl dehydrogenase: Dret_1580.
